# Protein biosynthesis > organellar translation machinery > mitochondrial ribosome biogenesis > large ribosomal subunit proteome > component *(bL21m)

Organism: Solanum tuberosum
Source: MapMan bin assignment (Mercator4 v7, UniTato)

Genes assigned to this bin (1):
- Soltu.DM.02G017620

Identifier: 17.6.1.2.19
Parent bin: Protein biosynthesis > organellar translation machinery > mitochondrial ribosome biogenesis > large ribosomal subunit proteome
